L-methionine biosynthesis via salvage pathway in Erysiphe necator

Class: Amino-acid biosynthesis. Proteins placed by automatic annotation (unreviewed entries).

Sub-pathway: S-methyl-5-thio-alpha-D-ribose 1-phosphate from S-methyl-5'-thioadenosine (phosphorylase route)
Step 1 of 1: S-methyl-5'-thioadenosine phosphorylase (EC 2.4.2.28). Genes: EV44_g1759 (A0A0B1P2A8)
  S-methyl-5'-thioadenosine + phosphate = 5-(methylsulfanyl)-alpha-D-ribose 1-phosphate + adenine [RHEA:11852]

Sub-pathway: L-methionine from S-methyl-5-thio-alpha-D-ribose 1-phosphate
Step 1 of 6: S-methyl-5-thioribose-1-phosphate isomerase (EC 5.3.1.23). Genes: MRI1 (EV44_g2908, A0A0B1P5L8)
  5-(methylsulfanyl)-alpha-D-ribose 1-phosphate = 5-(methylsulfanyl)-D-ribulose 1-phosphate [RHEA:19989]
Step 2 of 6: methylthioribulose 1-phosphate dehydratase (EC 4.2.1.109). Genes: MDE1 (EV44_g1045, A0A0B1P0T7)
  5-(methylsulfanyl)-D-ribulose 1-phosphate = 5-methylsulfanyl-2,3-dioxopentyl phosphate + H2O [RHEA:15549]
Step 5 of 6: acireductone dioxygenase (Ni(2+)-requiring) (EC 1.13.11.53); acireductone dioxygenase (Fe(2+)-requiring) (EC 1.13.11.54). Genes: ADI1 (EV44_g4385, A0A0B1PEY8)
  1,2-dihydroxy-5-(methylsulfanyl)pent-1-en-3-one + O2 = 3-(methylsulfanyl)propanoate + CO + formate + 2 H(+) [RHEA:14161]
  1,2-dihydroxy-5-(methylsulfanyl)pent-1-en-3-one + O2 = 4-methylsulfanyl-2-oxobutanoate + formate + 2 H(+) [RHEA:24504]
